Chloroalkane and chloroalkene degradation in Trypanosoma brucei brucei (strain 927/4 GUTat10.1)
Subsystem of Path2Models BMID000000141814, a genome-scale metabolic model of Trypanosoma brucei brucei (strain 927/4 GUTat10.1). It holds 6 reactions and 5 genes.
The model assigns no subsystems; reactions are grouped by the KEGG pathway of their KEGG reaction, so a group may be only a fragment of its pathway. Arrows are two-way because the pipeline did not curate directions.

- H(+) + NADH(2-) + acetyl-CoA(4-) <=> CoA + oxirane + NAD(+) in the intracellular. R05351 (EC 1.1.1.-), encoded by Tb11_02_3040.
- 2 H(+) + NADH(2-) + chloroacetate <=> chloroacetaldehyde + H2O + NAD(+) in the intracellular. Chloroacetaldehyde:NAD+ oxidoreductase (EC 1.2.1.-, 1.2.1.3), encoded by Tb927_6_3050 or Tb927_6_4210.
- H2O + trans-3-Chloroallyl aldehyde <=> 2 H(+) + 3-chloroacrylate in the intracellular. R05237 (EC 1.2.1.3), encoded by Tb927_6_3050 or Tb927_6_4210.
- H2O + cis-3-Chloroallyl aldehyde <=> 2 H(+) + cis-3-Chloroacrylic acid in the intracellular. R05238 (EC 1.2.1.3), encoded by Tb927_6_3050 or Tb927_6_4210.
- H2O + 1,2-dichloroethane <=> H(+) + 2-chloroethanol + Cl(-) in the intracellular. 1,2-Dichloroethane halidohydrolase (EC 3.8.1.5), no gene assigned.
- H(+) + glycolate + Cl(-) <=> chloroacetate + H2O in the intracellular. Chloroacetic acid halidohydrolase (EC 3.8.1.10, 3.8.1.2, 3.8.1.3, 3.8.1.9), encoded by MetaCyc_TB11_01_0120_MONOMER or MetaCyc_TB11_02_5270_MONOMER.

Genes: Tb11_02_3040, Tb927_6_3050, Tb927_6_4210, MetaCyc_TB11_01_0120_MONOMER, MetaCyc_TB11_02_5270_MONOMER